One subsystem of AGORA2 Lachnospiraceae nov ERR2221263, a genome-scale metabolic model of Lachnospiraceae nov ERR2221263, version 2.01: 7 reactions and 4 genes.
Reactions are grouped by the subsystem they have in other AGORA2 strains.

1. 5aizc decarboxylase, EC 4.1.1.21
   5-amino-1-(5-phospho-D-ribosyl)imidazole-4-carboxylate + proton -> 5-amino-1-(5-phospho-D-ribosyl)imidazole + Carbon dioxide  (cytoplasm)
   Genes: (ERR2221263.contigs.RAST.CDS.434 and unknown gene) or ERR2221263.contigs.RAST.CDS.434
   MetaNetX MNXR81638

2. Purine-Nucleoside Phosphorylase (Deoxyadenosine), EC 2.4.2.1
   2-deoxyadenosine + hydrogenphosphate <-> 2-Deoxy-D-ribose 1-phosphate + Adenine  (cytoplasm)
   Genes: ERR2221263.contigs.RAST.CDS.501
   Rhea 27745; KEGG R02557; MetaNetX MNXR103344

3. Purine-Nucleoside Phosphorylase (Deoxyguanosine), EC 2.4.2.1, 2.4.2.4
   Deoxyguanosine + hydrogenphosphate <-> 2-Deoxy-D-ribose 1-phosphate + Guanine  (cytoplasm)
   Genes: ERR2221263.contigs.RAST.CDS.501
   Rhea 27741; KEGG R01969; MetaNetX MNXR103346

4. Purine-Nucleoside Phosphorylase (Deoxyinosine), EC 2.4.2.1, 2.4.2.4
   Deoxyinosine + hydrogenphosphate <-> 2-Deoxy-D-ribose 1-phosphate + Hypoxanthine  (cytoplasm)
   Genes: ERR2221263.contigs.RAST.CDS.501
   Rhea 27753; KEGG R02748; MetaNetX MNXR103348

5. Purine-Nucleoside Phosphorylase (Inosine), EC 2.4.2.1, 2.4.2.15
   Inosine + hydrogenphosphate <-> Hypoxanthine + alpha-D-Ribose 1-phosphate  (cytoplasm)
   Genes: ERR2221263.contigs.RAST.CDS.501
   Rhea 27649; KEGG R01863; MetaNetX MNXR103347

6. Purine-Nucleoside Phosphorylase (Guanosine), EC 2.4.2.1, 2.4.2.15
   Guanosine + hydrogenphosphate <-> Guanine + alpha-D-Ribose 1-phosphate  (cytoplasm)
   Genes: ERR2221263.contigs.RAST.CDS.501
   Rhea 13236; KEGG R02147; MetaNetX MNXR103345

7. xanthine phosphoribosyltransferase, EC 2.4.2.22, 2.4.2.8
   5-Phospho-alpha-D-ribose 1-diphosphate + Xanthine -> Diphosphate + Xanthosine 5-phosphate  (cytoplasm)
   Genes: ERR2221263.contigs.RAST.CDS.1227 or ERR2221263.contigs.RAST.CDS.1796
   KEGG R02142; MetaNetX MNXR105243

Genes: ERR2221263.contigs.RAST.CDS.434, ERR2221263.contigs.RAST.CDS.501, ERR2221263.contigs.RAST.CDS.1227, ERR2221263.contigs.RAST.CDS.1796

Subsystem: Purine catabolism